Triacylglycerol biosynthesis in Actinophytocola algeriensis

Class: Glycerolipid metabolism. Proteins placed by automatic annotation (unreviewed entries).

Member: diacylglycerol O-acyltransferase (EC 2.3.1.20). Genes: FHR82_001027 (A0A7W7Q0N7), FHR82_000305 (A0A7W7VBJ5)
  an acyl-CoA + a 1,2-diacyl-sn-glycerol = a triacyl-sn-glycerol + CoA [RHEA:10868]
Other members. Genes: FHR82_007132 (A0A7W7VHX7)
